Pathway: Pyrimidine metabolism - Bacillus infantis
KEGG pathway bif00240
Organism: Bacillus infantis (Prokaryotes > Bacteria > Bacilli > Bacillus)
The steps and any description are KEGG's general ones. This genome's genes are matched to them by orthology.
Class: Metabolism > Nucleotide metabolism

Pyrimidine degradation, uracil => beta-alanine, thymine => 3-aminoisobutanoate (module M00046, complete in this genome)
1. Uracil <=> 5,6-Dihydrouracil. 5,6-Dihydrouracil + NAD+ <=> Uracil + NADH + H+ (R00977, EC 1.3.1.1). Catalysed by dihydropyrimidine dehydrogenase (NAD+) subunit PreT: N288_11970; dihydropyrimidine dehydrogenase (NAD+) subunit PreA: N288_11965.
2. 5,6-Dihydrouracil <=> 3-Ureidopropionate. 5,6-Dihydrouracil + H2O <=> 3-Ureidopropionate (R02269, EC 3.5.2.2). Catalysed by dihydropyrimidinase: N288_11960.
3. 3-Ureidopropionate => beta-Alanine. 3-Ureidopropionate + H2O <=> beta-Alanine + CO2 + Ammonia (R00905, EC 3.5.1.6). Catalysed by beta-ureidopropionase: N288_11975; beta-ureidopropionase / N-carbamoyl-L-amino-acid hydrolase: N288_22410.
4. New starting compound: Thymine <=> (R)-5,6-Dihydrothymine. (R)-5,6-Dihydrothymine + NAD+ <=> Thymine + NADH + H+ (R11026, EC 1.3.1.1). Catalysed by dihydropyrimidine dehydrogenase (NAD+) subunit PreT: N288_11970; dihydropyrimidine dehydrogenase (NAD+) subunit PreA: N288_11965.
5. (R)-5,6-Dihydrothymine <=> (R)-3-Ureidoisobutyrate. (R)-5,6-Dihydrothymine + H2O <=> (R)-3-Ureidoisobutyrate (R03055, EC 3.5.2.2). Catalysed by dihydropyrimidinase: N288_11960.
6. (R)-3-Ureidoisobutyrate => (R)-3-Amino-2-methylpropanoate. (R)-3-Ureidoisobutyrate + H2O <=> (R)-3-Amino-2-methylpropanoate + CO2 + Ammonia (R04666, EC 3.5.1.6). Catalysed by beta-ureidopropionase: N288_11975; beta-ureidopropionase / N-carbamoyl-L-amino-acid hydrolase: N288_22410.

Pyrimidine ribonucleotide biosynthesis, UMP => UDP/UTP,CDP/CTP (module M00052, complete in this genome)
1. UMP <=> UDP. ATP + UMP <=> ADP + UDP (R00158, EC 2.7.4.22). Catalysed by uridylate kinase: pyrH (N288_09865).
2. UDP <=> UTP. ATP + UDP <=> ADP + UTP (R00156, EC 2.7.4.6). Catalysed by nucleoside-diphosphate kinase: N288_17035.
3. UTP => CTP. ATP + UTP + Ammonia <=> ADP + Orthophosphate + CTP (R00571, EC 6.3.4.2). Catalysed by CTP synthase: pyrG (N288_23910). Alternatively: ATP + UTP + L-Glutamine + H2O <=> ADP + Orthophosphate + CTP + L-Glutamate (R00573, EC 6.3.4.2). Catalysed by CTP synthase: pyrG.
4. CTP <=> CDP. ATP + CDP <=> ADP + CTP (R00570, EC 2.7.4.6). Catalysed by nucleoside-diphosphate kinase: N288_17035.

Deoxyribonucleotide biosynthesis, ADP/GDP/CDP/UDP => dATP/dGTP/dCTP/dUTP (module M00053, complete in this genome)
1. ADP => dADP. dADP + Thioredoxin disulfide + H2O <=> Thioredoxin + ADP (R02017, EC 1.17.4.1). Catalysed by ribonucleoside-diphosphate reductase alpha chain: N288_15705, N288_17955; ribonucleoside-diphosphate reductase beta chain: N288_15710.
2. dADP => dATP. ATP + dADP <=> ADP + dATP (R01137, EC 2.7.4.6). Catalysed by nucleoside-diphosphate kinase: N288_17035.
3. New starting compound: GDP => dGDP. dGDP + Thioredoxin disulfide + H2O <=> GDP + Thioredoxin (R02019, EC 1.17.4.1). Catalysed by ribonucleoside-diphosphate reductase alpha chain: N288_15705, N288_17955; ribonucleoside-diphosphate reductase beta chain: N288_15710.
4. dGDP => dGTP. ATP + dGDP <=> ADP + dGTP (R01857, EC 2.7.4.6). Catalysed by nucleoside-diphosphate kinase: N288_17035.
5. New starting compound: CDP => dCDP. dCDP + Thioredoxin disulfide + H2O <=> Thioredoxin + CDP (R02024, EC 1.17.4.1). Catalysed by ribonucleoside-diphosphate reductase alpha chain: N288_15705, N288_17955; ribonucleoside-diphosphate reductase beta chain: N288_15710.
6. dCDP <=> dCTP. ATP + dCDP <=> ADP + dCTP (R02326, EC 2.7.4.6). Catalysed by nucleoside-diphosphate kinase: N288_17035.
7. New starting compound: UDP => dUDP. dUDP + Thioredoxin disulfide + H2O <=> Thioredoxin + UDP (R02018, EC 1.17.4.1). Catalysed by ribonucleoside-diphosphate reductase alpha chain: N288_15705, N288_17955; ribonucleoside-diphosphate reductase beta chain: N288_15710.
8. dUDP <=> dUTP. ATP + dUDP <=> ADP + dUTP (R02331, EC 2.7.4.6). Catalysed by nucleoside-diphosphate kinase: N288_17035.

De novo pyrimidine biosynthesis, glutamine (+ PRPP) => UMP (module M00051, partly present)
1. L-Glutamine => Carbamoyl phosphate. 2 ATP + L-Glutamine + HCO3- + H2O <=> 2 ADP + Orthophosphate + L-Glutamate + Carbamoyl phosphate (R00575, EC 6.3.5.5). Catalysed by carbamoyl-phosphate synthase large subunit: N288_09340, carB (N288_07500); carbamoyl-phosphate synthase small subunit: N288_09335, N288_07495.
2. Carbamoyl phosphate => N-Carbamoyl-L-aspartate. Carbamoyl phosphate + L-Aspartate <=> Orthophosphate + N-Carbamoyl-L-aspartate (R01397, EC 2.1.3.2). Catalysed by aspartate carbamoyltransferase catalytic subunit: N288_09325.
3. N-Carbamoyl-L-aspartate <=> (S)-Dihydroorotate. (S)-Dihydroorotate + H2O <=> N-Carbamoyl-L-aspartate (R01993, EC 3.5.2.3). Catalysed by dihydroorotase: N288_09330.
4. (S)-Dihydroorotate <=> Orotate. (S)-Dihydroorotate + Quinone <=> Orotate + Hydroquinone (R01868, EC 1.3.5.2). Catalysed by dihydroorotate dehydrogenase: N288_06110. Alternatively: (S)-Dihydroorotate + NAD+ <=> Orotate + H+ + NADH (R01869, EC 1.3.1.14). Catalysed by dihydroorotate dehydrogenase electron transfer subunit: N288_09345; dihydroorotate dehydrogenase (NAD+) catalytic subunit: N288_09350.
5. Orotate + 5-Phospho-alpha-D-ribose 1-diphosphate <=> Orotidine 5'-phosphate. Orotidine 5'-phosphate + Diphosphate <=> Orotate + 5-Phospho-alpha-D-ribose 1-diphosphate (R01870, EC 2.4.2.10). Catalysed by orotate phosphoribosyltransferase: N288_09360.
6. Orotidine 5'-phosphate => UMP. Orotidine 5'-phosphate <=> UMP + CO2 (R00965, EC 4.1.1.23). Catalysed by orotidine-5'-phosphate decarboxylase: N288_09355.

Pyrimidine deoxyribonucleotide biosynthesis, UDP => dTTP (module M00938, partly present)
1. UDP => dUDP. Reaction R02018 (N288_15705, N288_17955, N288_15710), as in step 7 of module M00053.
2. dUDP <=> dUTP. Reaction R02331 (N288_17035), as in step 8 of module M00053.
3. dUTP => dUMP. Reaction R02100. No gene is listed for this step.
4. dUMP => dTMP. dUMP + 5,10-Methylenetetrahydrofolate <=> Dihydrofolate + dTMP (R02101, EC 2.1.1.45). Catalysed by thymidylate synthase: N288_16350.
5. dTMP => dTDP. ATP + dTMP <=> ADP + dTDP (R02094, EC 2.7.4.9). Catalysed by dTMP kinase: N288_00205.
6. dTDP <=> dTTP. ATP + dTDP <=> ADP + dTTP (R02093, EC 2.7.4.6). Catalysed by nucleoside-diphosphate kinase: N288_17035.

Further reactions
Uracil => UMP. UMP + Diphosphate <=> Uracil + 5-Phospho-alpha-D-ribose 1-diphosphate (R00966, EC 2.4.2.9). Catalysed by uracil phosphoribosyltransferase: upp (N288_23755); pyrimidine operon attenuation protein / uracil phosphoribosyltransferase: N288_09315.
UMP => Uridine. UMP + H2O <=> Uridine + Orthophosphate (R00963, EC 3.1.3.5). Catalysed by 5'-nucleotidase: N288_21100; 2',3'-cyclic-nucleotide 2'-phosphodiesterase / 3'-nucleotidase / 5'-nucleotidase: N288_23460.
Uridine => UMP. ATP + Uridine <=> ADP + UMP (R00964, EC 2.7.1.48). Catalysed by uridine kinase: N288_18695, N288_21005.
Uracil <=> Pseudouridine 5'-phosphate. Uracil + D-Ribose 5-phosphate <=> Pseudouridine 5'-phosphate + H2O (R01055, EC 4.2.1.70). Catalysed by pseudouridylate synthase: N288_03640.
Uridine => UMP. UTP + Uridine <=> UDP + UMP (R00967). Catalysed by uridine kinase: N288_18695, N288_21005.
Uridine => UMP. GTP + Uridine <=> GDP + UMP (R00968, EC 2.7.1.48). Catalysed by uridine kinase: N288_18695, N288_21005.
Uridine => UMP. ITP + Uridine <=> IDP + UMP (R00970). Catalysed by uridine kinase: N288_18695, N288_21005.
Uridine <=> Uracil. Uridine + Orthophosphate <=> Uracil + alpha-D-Ribose 1-phosphate (R01876, EC 2.4.2.2). Catalysed by pyrimidine-nucleoside phosphorylase: deoA (N288_17445).
Uridine => UMP. dGTP + Uridine <=> dGDP + UMP (R01880). Catalysed by uridine kinase: N288_18695, N288_21005.
Uridine => UMP. dTTP + Uridine <=> dTDP + UMP (R02097). Catalysed by uridine kinase: N288_18695, N288_21005.
Uridine => UMP. dCTP + Uridine <=> dCDP + UMP (R02327). Catalysed by uridine kinase: N288_18695, N288_21005.
Uridine => UMP. dUTP + Uridine <=> dUDP + UMP (R02332). Catalysed by uridine kinase: N288_18695, N288_21005.
dUMP => dUDP. ATP + dUMP <=> ADP + dUDP (R02098, EC 2.7.4.9). Catalysed by dTMP kinase: N288_00205.
dUMP => Deoxyuridine. dUMP + H2O <=> Deoxyuridine + Orthophosphate (R02102, EC 3.1.3.5). Catalysed by 5'-nucleotidase: N288_21100; 2',3'-cyclic-nucleotide 2'-phosphodiesterase / 3'-nucleotidase / 5'-nucleotidase: N288_23460.
Deoxyuridine => dUMP. ATP + Deoxyuridine <=> ADP + dUMP (R02099, EC 2.7.1.21). Catalysed by thymidine kinase: N288_23855.
Deoxyuridine <=> Uracil. Deoxyuridine + Orthophosphate <=> Uracil + 2-Deoxy-D-ribose 1-phosphate (R02484, EC 2.4.2.2). Catalysed by pyrimidine-nucleoside phosphorylase: deoA.
dTMP => Thymidine. dTMP + H2O <=> Thymidine + Orthophosphate (R01569, EC 3.1.3.5). Catalysed by 5'-nucleotidase: N288_21100; 2',3'-cyclic-nucleotide 2'-phosphodiesterase / 3'-nucleotidase / 5'-nucleotidase: N288_23460.
Thymidine => dTMP. ATP + Thymidine <=> ADP + dTMP (R01567, EC 2.7.1.21). Catalysed by thymidine kinase: N288_23855.
Thymidine <=> Thymine + 2-Deoxy-D-ribose 1-phosphate. Thymidine + Orthophosphate <=> Thymine + 2-Deoxy-D-ribose 1-phosphate (R01570, EC 2.4.2.2). Catalysed by pyrimidine-nucleoside phosphorylase: deoA.
dTTP => dTMP. dTTP + H2O <=> dTMP + Diphosphate (R11323, EC 3.6.1.-). Catalysed by nucleoside triphosphate pyrophosphatase: N288_19060.
UTP => UMP. UTP + H2O <=> UMP + Diphosphate (R00662, EC 3.6.1.-). Catalysed by nucleoside triphosphate pyrophosphatase: N288_19060.
CTP => CMP. CTP + H2O <=> CMP + Diphosphate (R00515, EC 3.6.1.-). Catalysed by nucleoside triphosphate pyrophosphatase: N288_19060.
Cytosine => Uracil. Cytosine + H2O <=> Uracil + Ammonia (R00974, EC 3.5.4.1). Catalysed by cytosine/creatinine deaminase: N288_22550.
Cytosine <=> Cytidine. Cytidine + Orthophosphate <=> Cytosine + alpha-D-Ribose 1-phosphate (R02296, EC 2.4.2.2). Catalysed by pyrimidine-nucleoside phosphorylase: deoA.
Cytidine => CMP. ATP + Cytidine <=> ADP + CMP (R00513, EC 2.7.1.48). Catalysed by uridine kinase: N288_18695, N288_21005.
CMP => Cytidine. CMP + H2O <=> Cytidine + Orthophosphate (R00511, EC 3.1.3.5). Catalysed by 5'-nucleotidase: N288_21100; 2',3'-cyclic-nucleotide 2'-phosphodiesterase / 3'-nucleotidase / 5'-nucleotidase: N288_23460.
Cytidine => CMP. UTP + Cytidine <=> UDP + CMP (R00516). Catalysed by uridine kinase: N288_18695, N288_21005.
CMP <=> CDP. ATP + CMP <=> ADP + CDP (R00512, EC 2.7.4.25). Catalysed by CMP/dCMP kinase: N288_17135.
dCMP => dUMP. dCMP + H2O <=> dUMP + Ammonia (R01663, EC 3.5.4.12). Catalysed by dCMP deaminase: N288_18545.
dCMP => Deoxycytidine. dCMP + H2O <=> Deoxycytidine + Orthophosphate (R01664, EC 3.1.3.5). Catalysed by 5'-nucleotidase: N288_21100; 2',3'-cyclic-nucleotide 2'-phosphodiesterase / 3'-nucleotidase / 5'-nucleotidase: N288_23460.
Deoxycytidine => dCMP. ATP + Deoxycytidine <=> ADP + dCMP (R01666, EC 2.7.1.74). Catalysed by deoxyadenosine/deoxycytidine kinase: N288_00115.
dCMP <=> dCDP. ATP + dCMP <=> ADP + dCDP (R01665, EC 2.7.4.25). Catalysed by CMP/dCMP kinase: N288_17135.
2'-Deoxy-5-hydroxymethylcytidine-5'-diphosphate => 2'-Deoxy-5-hydroxymethylcytidine-5'-triphosphate. 2'-Deoxy-5-hydroxymethylcytidine-5'-diphosphate + ATP <=> 2'-Deoxy-5-hydroxymethylcytidine-5'-triphosphate + ADP (R00139, EC 2.7.4.6). Catalysed by nucleoside-diphosphate kinase: N288_17035.
Deoxycytidine => Deoxyuridine. Deoxycytidine + H2O <=> Deoxyuridine + Ammonia (R02485, EC 3.5.4.5). Catalysed by cytidine deaminase: N288_18395, N288_14070, N288_24700.
Cytidine => CMP. GTP + Cytidine <=> GDP + CMP (R00517, EC 2.7.1.48). Catalysed by uridine kinase: N288_18695, N288_21005.
Cytidine => CMP. dATP + Cytidine <=> dADP + CMP (R01548). Catalysed by uridine kinase: N288_18695, N288_21005.
Cytidine => Uridine. Cytidine + H2O <=> Uridine + Ammonia (R01878, EC 3.5.4.5). Catalysed by cytidine deaminase: N288_18395, N288_14070, N288_24700.
Cytidine => CMP. dGTP + Cytidine <=> dGDP + CMP (R02091). Catalysed by uridine kinase: N288_18695, N288_21005.
Cytidine => CMP. dCTP + Cytidine <=> dCDP + CMP (R02371). Catalysed by uridine kinase: N288_18695, N288_21005.
Cytidine => CMP. dUTP + Cytidine <=> dUDP + CMP (R02372). Catalysed by uridine kinase: N288_18695, N288_21005.
5-Methylcytosine => Thymine. 5-Methylcytosine + H2O <=> Thymine + Ammonia (R01411, EC 3.5.4.1). Catalysed by cytosine/creatinine deaminase: N288_22550.
2',3'-Cyclic UMP => 3'-UMP. 2',3'-Cyclic UMP + H2O <=> 3'-UMP (R03538, EC 3.1.4.16). Catalysed by 2',3'-cyclic-nucleotide 2'-phosphodiesterase / 3'-nucleotidase: N288_08445, N288_12595; 2',3'-cyclic-nucleotide 2'-phosphodiesterase / 3'-nucleotidase / 5'-nucleotidase: N288_23460; 2',3'-cyclic-nucleotide 2'-phosphodiesterase: N288_10145.
3'-UMP => Uridine. 3'-UMP + H2O <=> Uridine + Orthophosphate (R01877, EC 3.1.3.6). Catalysed by 2',3'-cyclic-nucleotide 2'-phosphodiesterase / 3'-nucleotidase: N288_08445, N288_12595; 2',3'-cyclic-nucleotide 2'-phosphodiesterase / 3'-nucleotidase / 5'-nucleotidase: N288_23460.
2',3'-Cyclic CMP => 3'-CMP. 2',3'-Cyclic CMP + H2O <=> 3'-CMP (R03929, EC 3.1.4.16). Catalysed by 2',3'-cyclic-nucleotide 2'-phosphodiesterase / 3'-nucleotidase: N288_08445, N288_12595; 2',3'-cyclic-nucleotide 2'-phosphodiesterase / 3'-nucleotidase / 5'-nucleotidase: N288_23460; 2',3'-cyclic-nucleotide 2'-phosphodiesterase: N288_10145.
3'-CMP => Cytidine. 3'-CMP + H2O <=> Cytidine + Orthophosphate (R02370, EC 3.1.3.6). Catalysed by 2',3'-cyclic-nucleotide 2'-phosphodiesterase / 3'-nucleotidase: N288_08445, N288_12595; 2',3'-cyclic-nucleotide 2'-phosphodiesterase / 3'-nucleotidase / 5'-nucleotidase: N288_23460.

Modules complete in this genome
Pyrimidine degradation, uracil => beta-alanine, thymine => 3-aminoisobutanoate (M00046)
Pyrimidine ribonucleotide biosynthesis, UMP => UDP/UTP,CDP/CTP (M00052)
Deoxyribonucleotide biosynthesis, ADP/GDP/CDP/UDP => dATP/dGTP/dCTP/dUTP (M00053)
